Pathway: Homologous recombination - Rhizobium rhododendri
KEGG pathway rrho03440
Organism: Rhizobium rhododendri (Prokaryotes > Bacteria > Alphaproteobacteria > Rhizobium)
The steps and any description are KEGG's general ones. This genome's genes are matched to them by orthology.
Only part of this genome's gene assignments is listed here.
Class: Genetic Information Processing > Replication and repair

## Genes
pnp (PR018_13280): polyribonucleotide nucleotidyltransferase [K00962; EC 2.7.7.8]
ruvC (PR018_11555): crossover junction endodeoxyribonuclease RuvC [K01159; EC 3.1.21.10]
PR018_04030: replicative DNA helicase [K02314; EC 5.6.2.3]
dnaG (PR018_09615): DNA primase [K02316; EC 2.7.7.101]
polA (PR018_16400): DNA polymerase I [K02335; EC 2.7.7.7]
dnaE (PR018_04890): DNA polymerase III subunit alpha [K02337; EC 2.7.7.7]
PR018_15255: error-prone DNA polymerase [K02337; EC 2.7.7.7]
dnaN (PR018_17315): DNA polymerase III subunit beta [K02338; EC 2.7.7.7]
PR018_04145: DNA polymerase III subunit chi [K02339; EC 2.7.7.7]
holA (PR018_15580): DNA polymerase III subunit delta [K02340; EC 2.7.7.7]
PR018_06900: DNA polymerase III subunit delta' [K02341; EC 2.7.7.7]
PR018_08995: 3'-5' exonuclease [K02342; EC 2.7.7.7]
dnaQ (PR018_15645): DNA polymerase III subunit epsilon [K02342; EC 2.7.7.7]
PR018_26375: 3'-5' exonuclease [K02342; EC 2.7.7.7]
PR018_13210: DNA polymerase III subunit gamma/tau [K02343; EC 2.7.7.7]
ruvB (PR018_11535): Holliday junction branch migration DNA helicase RuvB [K03551; EC 5.6.2.4]
recA (PR018_07450): recombination protein RecA [K03553]
recO (PR018_03840): DNA repair protein RecO (recombination protein O) [K03584]
recF (PR018_13095): DNA replication and repair protein RecF [K03629]
recN (PR018_09010): DNA repair protein RecN (Recombination protein N) [K03631]
recQ (PR018_09605): DNA helicase RecQ [K03654; EC 5.6.2.4]
recG (PR018_06370): ATP-dependent DNA helicase RecG [K03655; EC 5.6.2.4]
PR018_00905: ATP-dependent helicase [K03657; EC 5.6.2.4]
PR018_08900: UvrD-helicase domain-containing protein [K03657; EC 5.6.2.4]
PR018_14305: primosomal protein N' [K04066; EC 5.6.2.4]
recR (PR018_13225): recombination protein RecR [K06187]
recJ (PR018_07980): single-stranded-DNA-specific exonuclease [K07462; EC 3.1.-.-]
addA (PR018_15745): double-strand break repair helicase AddA [K16898; EC 5.6.2.4, 3.1.-.-]
addB (PR018_15750): double-strand break repair protein AddB [K16899; EC 5.6.2.4, 3.1.-.-]
